L-arabinose degradation via L-arabinitol in Talaromyces stipitatus ATCC 10500

Class: Carbohydrate degradation. Proteins placed by automatic annotation (unreviewed entries).

Sub-pathway: D-xylulose 5-phosphate from L-arabinose (fungal route)
Step 4 of 5: D-xylulose reductase (EC 1.1.1.9). Genes: TSTA_006100 (B8MTW6)
  xylitol + NAD(+) = D-xylulose + NADH + H(+) [RHEA:20433]
